A KEGG organism pathway
Organism: Salvelinus fontinalis (brook trout) (Eukaryotes > Animals > Fishes > other Teleostei)
Projected from a reference pathway through KEGG orthologs, so not all of it need apply to this organism.

Genes
cdk7 (129853683): (RefSeq) cyclin-dependent kinase 7 [K02202; EC 2.7.11.22, 2.7.11.23]
pole (129826007): (RefSeq) DNA polymerase epsilon catalytic subunit A [K02324; EC 2.7.7.7]
pole2 (129811333): (RefSeq) DNA polymerase epsilon subunit 2 [K02325; EC 2.7.7.7]
pole3 (129818940): (RefSeq) DNA polymerase epsilon subunit 3 [K02326; EC 2.7.7.7]
129833970: DNA polymerase delta catalytic subunit-like [K02327; EC 2.7.7.7]
129834025: DNA polymerase delta catalytic subunit-like [K02327; EC 2.7.7.7]
pold2 (129826738): DNA polymerase delta subunit 2 [K02328]
129835178: DNA-directed RNA polymerase II subunit RPB1 [K03006; EC 2.7.7.6]
129865826: DNA-directed RNA polymerase II subunit RPB1-like [K03006; EC 2.7.7.6]
polr2j (129818541): DNA-directed RNA polymerase II subunit RPB11 [K03008]
polr2k (129830621): DNA-directed RNA polymerases I, II, and III subunit RPABC4 [K03009]
129858315: DNA-directed RNA polymerases I, II, and III subunit RPABC4 [K03009]
129827893: DNA-directed RNA polymerase II subunit RPB2 isoform X1 [K03010; EC 2.7.7.6]
129858129: DNA-directed RNA polymerase II subunit RPB2 [K03010; EC 2.7.7.6]
polr2c (129867171): DNA-directed RNA polymerase II subunit RPB3 [K03011]
polr2eb (129867256): DNA-directed RNA polymerases I, II, and III subunit RPABC1 [K03013]
129827471: DNA-directed RNA polymerase II subunit RPB7 [K03015]
polr2h (129867495): DNA-directed RNA polymerases I, II, and III subunit RPABC3 [K03016]
gtf2h1 (129856191): transcription initiation factor TFIIH subunit 1 [K03141]
gtf2h2 (129826611): transcription initiation factor TFIIH subunit 2 [K03142]
gtf2h4 (129830700): transcription initiation factor TFIIH subunit 4 [K03144]
pold3 (129868971): DNA polymerase delta subunit 3 [K03504]
pold4 (129840960): DNA polymerase delta subunit 4 [K03505]
129810830: DNA polymerase epsilon subunit 4-like [K03506; EC 2.7.7.7]
pole4 (129867275): (RefSeq) DNA polymerase epsilon subunit 4 isoform X1 [K03506; EC 2.7.7.7]
129827474: RING-box protein 1 [K03868; EC 2.3.2.32]
129833190: RING-box protein 1 [K03868; EC 2.3.2.32]
ccnh (129826302): cyclin H [K06634]
129822190: replication protein A 70 kDa DNA-binding subunit-like [K07466]
129831980: replication protein A 70 kDa DNA-binding subunit-like isoform X1 [K07466]
ddb2 (129842118): DNA damage-binding protein 2 [K10140]
129847326: DNA damage-binding protein 2 [K10140]
129826751: DNA excision repair protein ERCC-8 [K10570]
129860137: cullin-4A-like isoform X1 [K10609]
rpa3 (129820076): replication factor A3 [K10740]
129831010: replication factor A3 [K10740]
lig1 (129813615): (RefSeq) DNA ligase 1 [K10747; EC 6.5.1.1, 6.5.1.6, 6.5.1.7]
rfc1 (129843294): replication factor C subunit 1 [K10754]
129855294: replication factor C subunit 4-like isoform X1 [K10755]
129868423: replication factor C subunit 2-like [K10755]
rfc3 (129823228): replication factor C subunit 3/5 [K10756]
129826657: replication factor C subunit 3/5 [K10756]
xpc (129830306): xeroderma pigmentosum group C-complementing protein [K10838]
129810736: UV excision repair protein RAD23 homolog B-like [K10839]
ercc6 (129836059): DNA excision repair protein ERCC-6 [K10841]
mnat1 (129812966): CDK-activating kinase assembly factor MAT1 [K10842]
ercc3 (129842142): (RefSeq) general transcription and DNA repair factor IIH helicase subunit XPB isoform X1 [K10843; EC 5.6.2.4]
ercc2 (129822052): (RefSeq) general transcription and DNA repair factor IIH helicase subunit XPD isoform X1 [K10844; EC 5.6.2.3]
gtf2h5 (129825274): TFIIH basal transcription factor complex TTD-A subunit [K10845]
ercc5 (129860017): DNA excision repair protein ERCC-5 [K10846]
ercc4 (129828954): DNA excision repair protein ERCC-4 [K10848; EC 3.1.-.-]
uvssa (129827590): UV-stimulated scaffold protein A [K23720]

The pathway described above: Nucleotide excision repair - Salvelinus fontinalis (brook trout)
KEGG pathway sfon03420
Class: Genetic Information Processing > Replication and repair
